Pentose phosphate pathway in Geodermatophilaceae bacterium NBWT11

Genome GCA_014218215.1 (Actinomycetota); 7 of 8 orthologous groups present.

- Zwf, Glucose-6-phosphate dehydrogenase (COG0364; EC 1.1.1.49): F1C76_00900 (QNG35353.1, 505 aa), F1C76_07880 (QNG36516.1, 447 aa), F1C76_13750 (QNG37505.1, 512 aa)
  D-glucose 6-phosphate + NADP(+) = 6-phospho-D-glucono-1,5-lactone + NADPH + H(+)
- Pgl, 6-phosphogluconolactonase (COG0363; EC 3.1.1.31): F1C76_00910 (QNG35355.1, 254 aa), F1C76_17795 (QNG39347.1, 653 aa)
  6-phospho-D-glucono-1,5-lactone + H2O = 6-phospho-D-gluconate + H(+)
- Gnd, 6-phosphogluconate dehydrogenase (COG0362; EC 1.1.1.44): F1C76_16390 (QNG37949.1, 478 aa)
  6-phospho-D-gluconate + NADP(+) = D-ribulose 5-phosphate + CO2 + NADPH
- Rpe, Ribulose-5-phosphate 3-epimerase (COG0036; EC 5.1.3.1): F1C76_19395 (QNG38437.1, 225 aa)
  D-ribulose 5-phosphate = D-xylulose 5-phosphate
- RpiB, Ribose 5-phosphate isomerase B (COG0698; EC 5.3.1.6): F1C76_16990 (QNG38047.1, 155 aa)
  aldehydo-D-ribose 5-phosphate = D-ribulose 5-phosphate
- TktA, Transketolase (COG0021; EC 2.2.1.1): F1C76_00890 (QNG35351.1, 737 aa)
  D-sedoheptulose 7-phosphate + D-glyceraldehyde 3-phosphate = aldehydo-D-ribose 5-phosphate + D-xylulose 5-phosphate
- TalB, Transaldolase (COG0176; EC 2.2.1.2): F1C76_00895 (QNG35352.1, 367 aa)
  D-sedoheptulose 7-phosphate + D-glyceraldehyde 3-phosphate = D-erythrose 4-phosphate + beta-D-fructose 6-phosphate
Not found in this genome: RpiA (COG0120)
